Pathway: alpha-Linolenic acid metabolism - Atlantibacter hermannii
KEGG pathway ahn00592
Organism: Atlantibacter hermannii (Prokaryotes > Bacteria > Enterobacteria > Atlantibacter)
Genes are placed on KEGG's reference pathway by orthology. The organism may not use every step.
Class: Metabolism > Lipid metabolism

[Reactions]
* 3-Oxo-OPC8-CoA => OPC6-CoA. OPC6-CoA + Acetyl-CoA <=> CoA + 3-Oxo-OPC8-CoA (R07891, EC 2.3.1.16). Catalysed by acetyl-CoA acyltransferase: fadI (NCTC12129_01467), fadA (NCTC12129_04707).
* 3-Oxo-OPC6-CoA => OPC4-CoA. OPC4-CoA + Acetyl-CoA <=> CoA + 3-Oxo-OPC6-CoA (R07895, EC 2.3.1.16). Catalysed by acetyl-CoA acyltransferase: fadI, fadA.
* 3-Oxo-OPC4-CoA => (+)-7-Isojasmonic acid CoA. (+)-7-Isojasmonic acid CoA + Acetyl-CoA <=> CoA + 3-Oxo-OPC4-CoA (R07899, EC 2.3.1.16). Catalysed by acetyl-CoA acyltransferase: fadI, fadA.
* Phosphatidylcholine => (9Z,12Z,15Z)-Octadecatrienoic acid. Phosphatidylcholine + H2O <=> 1-Acyl-sn-glycero-3-phosphocholine + (9Z,12Z,15Z)-Octadecatrienoic acid (R07859, EC 3.1.1.4). Catalysed by phospholipase A1/A2: pldA_2 (NCTC12129_04732).
* Phosphatidylcholine => (9Z,12Z,15Z)-Octadecatrienoic acid. Phosphatidylcholine + H2O <=> 2-Acyl-sn-glycero-3-phosphocholine + (9Z,12Z,15Z)-Octadecatrienoic acid (R07860, EC 3.1.1.32). Catalysed by phospholipase A1/A2: pldA_2.
